Organism: Panacagrimonas perspica. Proteins placed by automatic annotation (unreviewed entries).

Sub-pathway: N(2)-acetyl-L-ornithine from L-glutamate
Step 1 of 4: amino-acid N-acetyltransferase (EC 2.3.1.1). Genes: argA (DFR24_0899, A0A4S3K549)
  L-glutamate + acetyl-CoA = N-acetyl-L-glutamate + CoA + H(+) [RHEA:24292]
Step 1 of 4: amino-acid N-acetyltransferase (EC 2.3.1.1); glutamate N-acetyltransferase (EC 2.3.1.35). Genes: argJ (DFR24_2841, A0A4S3JZ53)
  L-glutamate + acetyl-CoA = N-acetyl-L-glutamate + CoA + H(+) [RHEA:24292]
  N(2)-acetyl-L-ornithine + L-glutamate = N-acetyl-L-glutamate + L-ornithine [RHEA:15349]
Step 2 of 4: acetylglutamate kinase (EC 2.7.2.8). Genes: argB (DFR24_3733, A0A4R7NZD3)
  N-acetyl-L-glutamate + ATP = N-acetyl-L-glutamyl 5-phosphate + ADP [RHEA:14629]
Step 3 of 4: N-acetyl-gamma-glutamyl-phosphate reductase (EC 1.2.1.38). Genes: argC (DFR24_4643, A0A4S3K902)
  N-acetyl-L-glutamate 5-semialdehyde + phosphate + NADP(+) = N-acetyl-L-glutamyl 5-phosphate + NADPH + H(+) [RHEA:21588]
Step 4 of 4: acetylornithine transaminase (EC 2.6.1.11). Genes: argD (DFR24_0087, A0A4S3K0V1)
  N(2)-acetyl-L-ornithine + 2-oxoglutarate = N-acetyl-L-glutamate 5-semialdehyde + L-glutamate [RHEA:18049]

Sub-pathway: carbamoyl phosphate from bicarbonate
Step 1 of 1: carbamoyl-phosphate synthase (glutamine-hydrolyzing) (EC 6.3.5.5). Genes: carA (DFR24_2228, A0A4S3JZA0)
  hydrogencarbonate + L-glutamine + 2 ATP + H2O = carbamoyl phosphate + L-glutamate + 2 ADP + phosphate + 2 H(+) [RHEA:18633]
  L-glutamine + H2O = L-glutamate + NH4(+) [RHEA:15889]
Step 1 of 1: carbamoyl-phosphate synthase (glutamine-hydrolyzing) (EC 6.3.5.5); carbamoyl-phosphate synthase (ammonia) (EC 6.3.4.16). Genes: carB (DFR24_2227, A0A4R7PHB7)
  hydrogencarbonate + L-glutamine + 2 ATP + H2O = carbamoyl phosphate + L-glutamate + 2 ADP + phosphate + 2 H(+) [RHEA:18633]
  hydrogencarbonate + NH4(+) + 2 ATP = carbamoyl phosphate + 2 ADP + phosphate + 2 H(+) [RHEA:18029]

Sub-pathway: L-arginine from L-ornithine and carbamoyl phosphate
Step 2 of 3: argininosuccinate synthase (EC 6.3.4.5). Genes: argG (DFR24_4661, A0A4R7NTJ0)
  L-citrulline + L-aspartate + ATP = 2-(N(omega)-L-arginino)succinate + AMP + diphosphate + H(+) [RHEA:10932]
Step 3 of 3: argininosuccinate lyase (EC 4.3.2.1). Genes: argH (DFR24_3152, A0A4R7P4Z0)
  2-(N(omega)-L-arginino)succinate = fumarate + L-arginine [RHEA:24020]

Pathway: L-arginine biosynthesis (amino-acid biosynthesis) in Panacagrimonas perspica.
